Valine, leucine and isoleucine degradation - Leptospirillum ferrooxidans
KEGG pathway lfc00280
Organism: Leptospirillum ferrooxidans (Prokaryotes > Bacteria > Nitrospirota > Leptospirillum)
The steps and any description are KEGG's general ones. This genome's genes are matched to them by orthology.
Class: Metabolism > Amino acid metabolism

[Reactions]
- L-Leucine <=> 4-Methyl-2-oxopentanoate. L-Leucine + 2-Oxoglutarate <=> 4-Methyl-2-oxopentanoate + L-Glutamate (R01090, EC 2.6.1.42). Catalysed by branched-chain amino acid aminotransferase: LFE_0188.
- Enzyme N6-(dihydrolipoyl)lysine => Enzyme N6-(lipoyl)lysine. Enzyme N6-(dihydrolipoyl)lysine + NAD+ <=> Enzyme N6-(lipoyl)lysine + NADH + H+ (R07618, EC 1.8.1.4). Catalysed by dihydrolipoyl dehydrogenase: LFE_0205, LFE_1773.
- (S)-3-Hydroxyisobutyrate <=> (S)-Methylmalonate semialdehyde. (S)-3-Hydroxyisobutyrate + NAD+ <=> (S)-Methylmalonate semialdehyde + NADH + H+ (R05066, EC 1.1.1.31). Catalysed by 3-hydroxyisobutyrate dehydrogenase: LFE_1076.
- L-Valine <=> 3-Methyl-2-oxobutanoic acid. L-Valine + 2-Oxoglutarate <=> 3-Methyl-2-oxobutanoic acid + L-Glutamate (R01214, EC 2.6.1.42). Catalysed by branched-chain amino acid aminotransferase: LFE_0188.
- L-Isoleucine <=> (S)-3-Methyl-2-oxopentanoic acid. L-Isoleucine + 2-Oxoglutarate <=> (S)-3-Methyl-2-oxopentanoic acid + L-Glutamate (R02199, EC 2.6.1.42). Catalysed by branched-chain amino acid aminotransferase: LFE_0188.
